Organism: Spirosoma arboris. Proteins placed by automatic annotation (unreviewed entries).

Sub-pathway: (S)-malate from fumarate
Step 1 of 1: fumarate hydratase (EC 4.2.1.2). Genes: fumC (GO755_34465, A0A7K1SN03)
  (S)-malate = fumarate + H2O [RHEA:12460]

Sub-pathway: oxaloacetate from (S)-malate (quinone route)
Step 1 of 1: malate dehydrogenase (quinone) (EC 1.1.5.4). Genes: mqo (GO755_34385, A0A7K1SNB1)
  (S)-malate + a quinone = a quinol + oxaloacetate [RHEA:46012]

Sub-pathway: isocitrate from oxaloacetate
Step 1 of 2: citrate synthase (unknown stereospecificity) (EC 2.3.3.16); citrate (Si)-synthase (EC 2.3.3.1). Genes: GO755_06445 (A0A7K1S770)
  oxaloacetate + acetyl-CoA + H2O = citrate + CoA + H(+) [RHEA:16845]
Step 2 of 2: aconitate hydratase (EC 4.2.1.3). Genes: GO755_31015 (A0A7K1SL12)
  citrate = D-threo-isocitrate [RHEA:10336]

Sub-pathway: succinate from succinyl-CoA (ligase route)
Step 1 of 1: succinate--CoA ligase (ADP-forming) (EC 6.2.1.5); succinate--CoA ligase (GDP-forming) (EC 6.2.1.4). Genes: sucD (GO755_15930, A0A7K1SD90), sucC (GO755_21295, A0A7K1SFI6)
  succinate + ATP + CoA = succinyl-CoA + ADP + phosphate [RHEA:17661]
  GTP + succinate + CoA = succinyl-CoA + GDP + phosphate [RHEA:22120]

Pathway: tricarboxylic acid cycle (carbohydrate metabolism) in Spirosoma arboris.
